MapMan bin: Photosynthesis > photophosphorylation > chlororespiration > NADH dehydrogenase-like (NDH) complex > assembly and maintenance > Cpn60 chaperonin heterodimer > subunit beta
Species: Solanum tuberosum
Database: MapMan bin assignment (PLAZA 5.0)
Identifier: 1.1.8.1.6.2.2
Parent bin: Photosynthesis > photophosphorylation > chlororespiration > NADH dehydrogenase-like (NDH) complex > assembly and maintenance > Cpn60 chaperonin heterodimer

Genes assigned to this bin (3):
- LOC102577525 (chaperonin-60 beta subunit)
- LOC102577751 (ruBisCO large subunit-binding protein subunit beta, chloroplastic)
- PGSC0003DMG400025122
